# Phenylalanine, tyrosine and tryptophan biosynthesis - Tinamus guttatus (white-throated tinamou)
KEGG pathway tgt00400
Organism: Tinamus guttatus (white-throated tinamou) (Eukaryotes > Animals > Birds > Palaeognathae)
Projected from a reference pathway through KEGG orthologs, so not all of it need apply to this organism.
Only part of this genome's gene assignments is listed here.
Class: Metabolism > Amino acid metabolism

Reactions
- Phenylpyruvate <=> L-Phenylalanine. L-Phenylalanine + 2-Oxoglutarate <=> Phenylpyruvate + L-Glutamate (R00694, EC 2.6.1.1, 2.6.1.5). Catalysed by tyrosine aminotransferase: TAT (104569731); aspartate aminotransferase, cytoplasmic: GOT1 (104572533); aspartate aminotransferase, mitochondrial: GOT2 (104578221).
- 3-(4-Hydroxyphenyl)pyruvate <=> L-Tyrosine. L-Tyrosine + 2-Oxoglutarate <=> 3-(4-Hydroxyphenyl)pyruvate + L-Glutamate (R00734, EC 2.6.1.1, 2.6.1.5). Catalysed by tyrosine aminotransferase: TAT; aspartate aminotransferase, cytoplasmic: GOT1; aspartate aminotransferase, mitochondrial: GOT2.
- L-Phenylalanine => Phenylpyruvate. L-Phenylalanine + H2O + Oxygen <=> Phenylpyruvate + Ammonia + Hydrogen peroxide (R00689, EC 1.4.3.2). Catalysed by L-amino-acid oxidase: IL4I1 (104577558).
- L-Phenylalanine => L-Tyrosine. Tetrahydrobiopterin + L-Phenylalanine + Oxygen <=> Dihydrobiopterin + L-Tyrosine + H2O (R01795, EC 1.14.16.1). Catalysed by phenylalanine-4-hydroxylase: PAH (104575505).
- L-Tyrosine => 3-(4-Hydroxyphenyl)pyruvate. L-Tyrosine + H2O + Oxygen <=> 3-(4-Hydroxyphenyl)pyruvate + Ammonia + Hydrogen peroxide (R00729, EC 1.4.3.2). Catalysed by L-amino-acid oxidase: IL4I1.
